Pathway: Sphingolipid metabolism - Schizosaccharomyces osmophilus (fission yeast)
KEGG pathway som00600
Organism: Schizosaccharomyces osmophilus (fission yeast) (Eukaryotes > Fungi > Ascomycetes > Schizosaccharomycetes)
The steps and any description are KEGG's general ones. This genome's genes are matched to them by orthology.
Only part of this genome's gene assignments is listed here.
Class: Metabolism > Lipid metabolism

Ceramide biosynthesis (module M00094, complete in this genome)
1. Palmitoyl-CoA + L-Serine => 3-Dehydrosphinganine. Palmitoyl-CoA + L-Serine <=> 3-Dehydrosphinganine + CoA + CO2 (R01281, EC 2.3.1.50). Catalysed by serine palmitoyltransferase: lcb1 (SOMG_02116), lcb2 (SOMG_04749).
2. 3-Dehydrosphinganine => Sphinganine. Reaction R02978.
3. Sphinganine => Dihydroceramide. Acyl-CoA + Sphinganine <=> CoA + Dihydroceramide (R06517, EC 2.3.1.297). Catalysed by very-long-chain ceramide synthase: lac1 (SOMG_01173), lag1 (SOMG_01801).
4. Dihydroceramide => N-Acylsphingosine. Dihydroceramide + 2 Ferrocytochrome b5 + Oxygen + 2 H+ <=> N-Acylsphingosine + 2 Ferricytochrome b5 + 2 H2O (R06519, EC 1.14.19.17). Catalysed by sphingolipid 4-desaturase/C4-monooxygenase: dsd1 (SOMG_00099).

Further reactions
* Sphingosine => Sphingosine 1-phosphate. Sphingosine + ATP <=> Sphingosine 1-phosphate + ADP (R01926, EC 2.7.1.91). Catalysed by sphingosine kinase: lcb4 (SOMG_03679).
* Sphinganine => Sphinganine 1-phosphate. ATP + Sphinganine <=> ADP + Sphinganine 1-phosphate (R02976, EC 2.7.1.91). Catalysed by sphingosine kinase: lcb4.
* Sphinganine 1-phosphate => Sphinganine. Sphinganine 1-phosphate + H2O <=> Sphinganine + Orthophosphate (R06520, EC 3.1.3.4, 3.1.3.-). Catalysed by dihydrosphingosine 1-phosphate phosphatase: sgp1 (SOMG_03659).
* Sphinganine => Phytosphingosine. Sphinganine + 2 Ferrocytochrome b5 + Oxygen + 2 H+ <=> Phytosphingosine + 2 Ferricytochrome b5 + H2O (R06525, EC 1.14.18.5). Catalysed by sphinganine C4-monooxygenase: sur2 (SOMG_00142).
* Phytosphingosine => Phytoceramide. C26-CoA + Phytosphingosine <=> CoA + Phytoceramide (R06527, EC 2.3.1.297). Catalysed by very-long-chain ceramide synthase: lac1, lag1.
* Dihydroceramide => Phytoceramide. Dihydroceramide + 2 Ferrocytochrome b5 + Oxygen + 2 H+ <=> Phytoceramide + 2 Ferricytochrome b5 + H2O (R06526, EC 1.14.18.5). Catalysed by sphinganine C4-monooxygenase: sur2.
* Sphingomyelin => N-Acylsphingosine. Sphingomyelin + H2O <=> N-Acylsphingosine + Choline phosphate (R02541, EC 3.1.4.12). Catalysed by sphingomyelin phosphodiesterase 2: css1 (SOMG_04995).
* Digalactosylceramide => Galactosylceramide. Digalactosylceramide + H2O <=> Galactosylceramide + D-Galactose (R04019, EC 3.2.1.22). Catalysed by alpha-galactosidase: mel1 (SOMG_00081).
* alpha-D-Galactosyl-(1->4)-beta-D-galactosyl-(1->4)-beta-D-glucosyl-(1<->1)-ceramide => Lactosylceramide. alpha-D-Galactosyl-(1->4)-beta-D-galactosyl-(1->4)-beta-D-glucosyl-(1<->1)-ceramide + H2O <=> D-Galactose + Lactosylceramide (R03618, EC 3.2.1.22). Catalysed by alpha-galactosidase: mel1.

Modules complete in this genome
* Ceramide biosynthesis (M00094)
